Organism: Candidatus Erwinia dacicola. Proteins placed by automatic annotation (unreviewed entries).

Sub-pathway: spermidine from putrescine
Step 1 of 1: spermidine synthase (EC 2.5.1.16). Genes: speE (ACZ87_02658, A0A1E7Z162)
  S-adenosyl 3-(methylsulfanyl)propylamine + putrescine = S-methyl-5'-thioadenosine + spermidine + H(+) [RHEA:12721]

Pathway: spermidine biosynthesis (amine and polyamine biosynthesis) in Candidatus Erwinia dacicola.
